# Parp11
Organism: Rattus norvegicus (translated from human by orthology)
Evidence: text mining, prediction, high-throughput screens or automatic expansion of pathway diagrams; not curated as such by hand
Identifier: A0A0G2JTL9

Text-mined or predicted regulation:
1. Transcription factors without a cited paper, each regulates transcription of Parp11: A0A8I5ZMQ8, A6IHU9, Esr1, Ets1, Foxa1, Gata3, Hnf4a, Prdm14, Runx1, Tal1, Tfap2c [PAZAR, DoRothEA confidence D]